L-methionine biosynthesis via de novo pathway in Flavobacterium cutihirudinis

Class: Amino-acid biosynthesis. Proteins placed by automatic annotation (unreviewed entries).

Sub-pathway: L-homocysteine from O-succinyl-L-homoserine
Step 1 of 1. Genes: metZ (BD847_2129, A0A3D9FX62)
  O-succinyl-L-homoserine + hydrogen sulfide = L-homocysteine + succinate [RHEA:27826]

Sub-pathway: L-homoserine from L-aspartate
Step 1 of 3: aspartate kinase (EC 2.7.2.4). Genes: BD847_1259 (A0A3D9FUR8)
  L-aspartate + ATP = 4-phospho-L-aspartate + ADP [RHEA:23776]
Step 1 of 3: aspartate kinase (EC 2.7.2.4); homoserine dehydrogenase (EC 1.1.1.3). Genes: BD847_2127 (A0A3D9FZ25), BD847_0511 (A0A3D9G049)
  L-aspartate + ATP = 4-phospho-L-aspartate + ADP [RHEA:23776]
  L-homoserine + NAD(+) = L-aspartate 4-semialdehyde + NADH + H(+) [RHEA:15757]
  L-homoserine + NADP(+) = L-aspartate 4-semialdehyde + NADPH + H(+) [RHEA:15761]
Step 2 of 3: aspartate-semialdehyde dehydrogenase (EC 1.2.1.11). Genes: asd (BD847_1948, A0A3D9FWT7)
  L-aspartate 4-semialdehyde + phosphate + NADP(+) = 4-phospho-L-aspartate + NADPH + H(+) [RHEA:24284]
Step 3 of 3: homoserine dehydrogenase (EC 1.1.1.3). Genes: BD847_2124 (A0A3D9FX93)
  L-homoserine + NADP(+) = L-aspartate 4-semialdehyde + NADPH + H(+) [RHEA:15761]

Sub-pathway: L-methionine from L-homocysteine (MetH route)
Step 1 of 1: methionine synthase (EC 2.1.1.13). Genes: BD847_2150 (A0A3D9FZ45)
  (6S)-5-methyl-5,6,7,8-tetrahydrofolate + L-homocysteine = (6S)-5,6,7,8-tetrahydrofolate + L-methionine [RHEA:11172]
